Organism: Xenorhabdus japonica. Proteins placed by automatic annotation (unreviewed entries).

Sub-pathway: alpha-ribazole from 5,6-dimethylbenzimidazole
Step 1 of 2: nicotinate-nucleotide--dimethylbenzimidazole phosphoribosyltransferase (EC 2.4.2.21). Genes: SAMN05421579_11428 (A0A1I5AV62)
  5,6-dimethylbenzimidazole + nicotinate beta-D-ribonucleotide = alpha-ribazole 5'-phosphate + nicotinate + H(+) [RHEA:11196]

Pathway: alpha-ribazole biosynthesis (nucleoside biosynthesis) in Xenorhabdus japonica.
